Galactose metabolism in Tessaracoccus bendigoensis DSM 12906

Class: Carbohydrate metabolism. Proteins placed by automatic annotation (unreviewed entries).

Member: galactokinase (EC 2.7.1.6). Genes: galK (SAMN02745244_01686, A0A1M6GEK7)
  alpha-D-galactose + ATP = alpha-D-galactose 1-phosphate + ADP + H(+) [RHEA:13553]
Member: UDP-glucose 4-epimerase (EC 5.1.3.2). Genes: SAMN02745244_00354 (A0A1M6B674)
  UDP-alpha-D-glucose = UDP-alpha-D-galactose [RHEA:22168]
